A KEGG organism pathway
Organism: Desulfosarcina ovata subsp. sediminis (Prokaryotes > Bacteria > Thermodesulfobacteriota > Desulfosarcina)
Projected from a reference pathway through KEGG orthologs, so not all of it need apply to this organism.

Reactions:
- sn-Glycerol 3-phosphate => 1-Acyl-sn-glycerol 3-phosphate. sn-Glycerol 3-phosphate + Acyl-CoA <=> 1-Acyl-sn-glycerol 3-phosphate + CoA (R00851, EC 2.3.1.15). Catalysed by glycerol-3-phosphate O-acyltransferase: DSCO28_01100, DSCO28_08740.
- 1-Acyl-sn-glycerol 3-phosphate => Phosphatidate. Phosphatidate + CoA <=> 1-Acyl-sn-glycerol 3-phosphate + Acyl-CoA (R02241, EC 2.3.1.51). Catalysed by 1-acyl-sn-glycerol-3-phosphate acyltransferase: DSCO28_27480, DSCO28_69180.
- 1,2-Diacyl-sn-glycerol => Triacylglycerol. Triacylglycerol + CoA <=> 1,2-Diacyl-sn-glycerol + Acyl-CoA (R02251, EC 2.3.1.20). Catalysed by wax synthase / diacylglycerol O-acyltransferase: DSCO28_17940.
- UDP-glucose => UDP-6-sulfoquinovose. UDP-glucose + Sulfite <=> UDP-6-sulfoquinovose + H2O (R05775, EC 3.13.1.1). Catalysed by UDP-sulfoquinovose synthase: DSCO28_33320.
- Glycerol => sn-Glycerol 3-phosphate. ATP + Glycerol <=> ADP + sn-Glycerol 3-phosphate (R00847, EC 2.7.1.30). Catalysed by glycerol kinase: glpK (DSCO28_40890).
- Acyl phosphate + sn-Glycerol 3-phosphate => 1-Acyl-sn-glycerol 3-phosphate. Acyl phosphate + sn-Glycerol 3-phosphate <=> 1-Acyl-sn-glycerol 3-phosphate + Orthophosphate (R12241, EC 2.3.1.275). Catalysed by acyl phosphate:glycerol-3-phosphate acyltransferase: plsY (DSCO28_31720).
- 1,2-Diacyl-sn-glycerol => 1,2-Diacyl-3-alpha-D-glucosyl-sn-glycerol. UDP-glucose + 1,2-Diacyl-sn-glycerol <=> UDP + 1,2-Diacyl-3-alpha-D-glucosyl-sn-glycerol (R10850, EC 2.4.1.337). Catalysed by 1,2-diacylglycerol 3-alpha-glucosyltransferase: DSCO28_72490.
- D-Glyceraldehyde <=> D-Glycerate. D-Glyceraldehyde + NAD+ + H2O <=> D-Glycerate + NADH + H+ (R01752, EC 1.2.1.3). Catalysed by aldehyde dehydrogenase (NAD+): DSCO28_43750.
- D-Glycerate => 2-Phospho-D-glycerate. D-Glycerate + ATP <=> 2-Phospho-D-glycerate + ADP (R08572, EC 2.7.1.165). Catalysed by glycerate 2-kinase: DSCO28_41950.

The pathway described above: Glycerolipid metabolism - Desulfosarcina ovata subsp. sediminis
KEGG pathway dov00561
Class: Metabolism > Lipid metabolism
